Oxidative phosphorylation - Methylobacterium currus
KEGG pathway mee00190
Organism: Methylobacterium currus (Prokaryotes > Bacteria > Alphaproteobacteria > Methylobacterium)
Genes are placed on KEGG's reference pathway by orthology. The organism may not use every step.
Class: Metabolism > Energy metabolism

Reactions:
- Succinate + Quinone => Fumarate + Hydroquinone. Quinone + Succinate <=> Hydroquinone + Fumarate (R02164, EC 1.3.5.1). Catalysed by succinate dehydrogenase flavoprotein subunit: DA075_14845; succinate dehydrogenase iron-sulfur subunit: DA075_14840; succinate dehydrogenase cytochrome b subunit: sdhC (DA075_14855); succinate dehydrogenase membrane anchor subunit: sdhD (DA075_14850).
- Ubiquinone + NADH + H+ => Ubiquinol + NAD+. Ubiquinone + NADH + H+ + 4 H+ <=> Ubiquinol + NAD+ + 4 H+ (R11945, EC 7.1.1.2). Catalysed by NADH-quinone oxidoreductase subunit A: DA075_08725; NADH-quinone oxidoreductase subunit B: DA075_08720; NADH-quinone oxidoreductase subunit C: DA075_08715; NADH-quinone oxidoreductase subunit D: DA075_08710; NADH-quinone oxidoreductase subunit E: DA075_08705; NADH-quinone oxidoreductase subunit F: DA075_08700; NADH-quinone oxidoreductase subunit G: DA075_08695; NADH-quinone oxidoreductase subunit H: DA075_08690, DA075_28275, DA075_30230; NADH-quinone oxidoreductase subunit I: DA075_08685; NADH-quinone oxidoreductase subunit J: DA075_08680; NADH-quinone oxidoreductase subunit K: DA075_08675, DA075_28265, DA075_30220; NADH-quinone oxidoreductase subunit L: DA075_08670, DA075_28260, DA075_30215; NADH-quinone oxidoreductase subunit M: DA075_08665, DA075_28255, DA075_30210; NADH-quinone oxidoreductase subunit N: DA075_08660, DA075_28250, DA075_30205; NAD(P)H-quinone oxidoreductase subunit 3: DA075_28280, DA075_30235.

Other genes on the map:
- DA075_00245: NAD(P)/FAD-dependent oxidoreductase [K03885; EC 1.6.5.9]
- petA (DA075_15190): ubiquinol-cytochrome c reductase iron-sulfur subunit [K00411; EC 7.1.1.8]
- DA075_15185: cytochrome b [K00412]
- DA075_15180: cytochrome c1 [K00413]
- DA075_22825: protoheme IX farnesyltransferase [K02257; EC 2.5.1.141]
- cyoD (DA075_11795): cytochrome o ubiquinol oxidase subunit IV [K02300]
- cyoD (DA075_17955): cytochrome o ubiquinol oxidase subunit IV [K02300]
- DA075_07975: cytochrome C oxidase subunit IV [K02277; EC 7.1.1.9]
- DA075_11895: oxidase [K02277; EC 7.1.1.9]
- DA075_07980: bb3-type cytochrome oxidase subunit IV [K02276; EC 7.1.1.9]
- DA075_07985: cytochrome-c oxidase [K02276; EC 7.1.1.9]
- DA075_11890: cytochrome oxidase subunit III [K02276; EC 7.1.1.9]
- DA075_22835: cytochrome c oxidase subunit 3 [K02276; EC 7.1.1.9]
- DA075_07990: cytochrome c oxidase subunit I [K02274; EC 7.1.1.9]
- DA075_11885: cytochrome c oxidase subunit I [K02274; EC 7.1.1.9]
- ctaD (DA075_22820): cytochrome c oxidase subunit I [K02274; EC 7.1.1.9]
- DA075_07995: cytochrome c oxidase subunit II [K02275; EC 7.1.1.9]
- coxB (DA075_11880): cytochrome c oxidase subunit II [K02275; EC 7.1.1.9]
- coxB (DA075_22815): cytochrome c oxidase subunit II [K02275; EC 7.1.1.9]
- DA075_22830: cytochrome c oxidase assembly protein [K02258]
- DA075_09330: heme A synthase [K02259; EC 1.17.99.9]
- ccoN (DA075_29630): cytochrome-c oxidase, cbb3-type subunit I [K00404; EC 7.1.1.9]
- ccoO (DA075_29625): cytochrome-c oxidase, cbb3-type subunit II [K00405]
- DA075_29620: cbb3-type cytochrome c oxidase subunit 3 [K00407]
- ccoP (DA075_29615): cytochrome-c oxidase, cbb3-type subunit III [K00406]
- cyoC (DA075_11800): cytochrome o ubiquinol oxidase subunit III [K02299]
- cyoC (DA075_17960): cytochrome o ubiquinol oxidase subunit III [K02299]
- cyoB (DA075_11805): cytochrome o ubiquinol oxidase subunit I [K02298; EC 7.1.1.3]
- cyoB (DA075_17965): cytochrome o ubiquinol oxidase subunit I [K02298; EC 7.1.1.3]
- cyoA (DA075_11810): ubiquinol oxidase subunit II [K02297; EC 7.1.1.3]
- cyoA (DA075_17970): ubiquinol oxidase subunit II [K02297; EC 7.1.1.3]
- DA075_05360: cytochrome ubiquinol oxidase subunit I [K00425; EC 7.1.1.7]
- cydB (DA075_05355): cytochrome d ubiquinol oxidase subunit II [K00426; EC 7.1.1.7]
- DA075_01090: cytochrome c family protein [K08738]
- DA075_21665: cytochrome c family protein [K08738]
- DA075_27340: hypothetical protein [K08738]
- DA075_01225: F0F1 ATP synthase subunit alpha [K02111; EC 7.1.2.2, 7.2.2.1]
- atpD (DA075_01215): F0F1 ATP synthase subunit beta [K02112; EC 7.1.2.2, 7.2.2.1]
- DA075_01220: F0F1 ATP synthase subunit gamma [K02115]
- DA075_01230: F0F1 ATP synthase subunit delta [K02113]
- atpC (DA075_01210): ATP synthase F1 subunit epsilon [K02114]
- atpC (DA075_20885): ATP synthase F1 subunit epsilon [K02114]
- DA075_13710: F0F1 ATP synthase subunit A [K02108]
- DA075_13695: ATP F0F1 synthase subunit B [K02109]
- DA075_13700: F0F1 ATP synthase subunit B' [K02109]
- DA075_13705: F0F1 ATP synthase subunit C [K02110]
- DA075_05335: inorganic diphosphatase [K01507; EC 3.6.1.1]
- DA075_18055: inorganic diphosphatase [K01507; EC 3.6.1.1]
- ppk2 (DA075_14970): polyphosphate kinase 2 [K22468; EC 2.7.4.34]
- ppk2 (DA075_20890): polyphosphate kinase 2 [K22468; EC 2.7.4.34]

Compounds on the reference map, across all species:
H2O; ATP; NAD+; NADH; Oxygen; ADP; Orthophosphate; Diphosphate; Succinate; H+; Fumarate; Triphosphate

Modules complete in this genome:
- Cytochrome c oxidase, cbb3-type (M00156)
- NADH:quinone oxidoreductase, prokaryotes (M00144)
- Succinate dehydrogenase, prokaryotes (M00149)
- Cytochrome bc1 complex respiratory unit (M00151)
- Cytochrome c oxidase, prokaryotes (M00155)
- Cytochrome o ubiquinol oxidase (M00417)
- F-type ATPase, prokaryotes and chloroplasts (M00157)
